C5-Branched dibasic acid metabolism - Tenacibaculum pacificus
KEGG pathway tpac00660
Organism: Tenacibaculum pacificus (Prokaryotes > Bacteria > Bacteroidota > Tenacibaculum)
Derived from the reference map by orthology, which does not show that the pathway is active here.
Class: Metabolism > Carbohydrate metabolism

[Isoleucine biosynthesis, pyruvate => 2-oxobutanoate (module M00535, partly present)]
1. Pyruvate => (R)-2-Methylmalate. Reaction R07399. No gene is listed for this step.
2. (R)-2-Methylmalate <=> 2-Methylmaleate. (R)-2-Methylmalate <=> 2-Methylmaleate + H2O (R03896, EC 4.2.1.35). Catalysed by 3-isopropylmalate/(R)-2-methylmalate dehydratase large subunit: leuC (PG913_07170); 3-isopropylmalate/(R)-2-methylmalate dehydratase small subunit: leuD (PG913_07165).
3. 2-Methylmaleate <=> D-erythro-3-Methylmalate. 2-Methylmaleate + H2O <=> D-erythro-3-Methylmalate (R03898, EC 4.2.1.35). Catalysed by 3-isopropylmalate/(R)-2-methylmalate dehydratase large subunit: leuC; 3-isopropylmalate/(R)-2-methylmalate dehydratase small subunit: leuD.
4. D-erythro-3-Methylmalate <=> 2-Oxobutanoate. 2-Oxobutanoate + CO2 + NADH + H+ <=> D-erythro-3-Methylmalate + NAD+ (R00994, EC 1.1.1.85). Catalysed by 3-isopropylmalate dehydrogenase: leuB (PG913_07160).

[Further reactions]
  Pyruvate => (S)-2-Acetolactate. (S)-2-Acetolactate + CO2 <=> 2 Pyruvate (R00226, EC 2.2.1.6). Catalysed by acetolactate synthase I/II/III large subunit: ilvB (PG913_07150); acetolactate synthase I/III small subunit: ilvN (PG913_07145).
  Itaconate <=> Itaconyl-CoA. ATP + Itaconate + CoA <=> ADP + Orthophosphate + Itaconyl-CoA (R02404, EC 6.2.1.5). Catalysed by succinyl-CoA synthetase alpha subunit: sucD (PG913_05085); succinyl-CoA synthetase beta subunit: sucC (PG913_04160).
